Biotin biosynthesis in Nitratiruptor tergarcus DSM 16512

Class: Cofactor biosynthesis. Proteins placed by automatic annotation (unreviewed entries).

Sub-pathway: 7,8-diaminononanoate from 8-amino-7-oxononanoate (SAM route)
Step 1 of 1: adenosylmethionine--8-amino-7-oxononanoate transaminase (EC 2.6.1.62). Genes: bioA (SAMN05660197_1631, A0A1W1WUE6)
  (8S)-8-amino-7-oxononanoate + S-adenosyl-L-methionine = S-adenosyl-4-methylsulfanyl-2-oxobutanoate + (7R,8S)-7,8-diammoniononanoate [RHEA:16861]

Sub-pathway: biotin from 7,8-diaminononanoate
Step 1 of 2: dethiobiotin synthase (EC 6.3.3.3). Genes: bioD (SAMN05660197_0847, A0A1W1WRV9)
  (7R,8S)-7,8-diammoniononanoate + CO2 + ATP = (4R,5S)-dethiobiotin + ADP + phosphate + 3 H(+) [RHEA:15805]
Step 2 of 2: biotin synthase (EC 2.8.1.6). Genes: bioB (SAMN05660197_0257, A0A1W1WQN2)
  (4R,5S)-dethiobiotin + (sulfur carrier)-SH + 2 reduced [2Fe-2S]-[ferredoxin] + 2 S-adenosyl-L-methionine = (sulfur carrier)-H + biotin + 2 5'-deoxyadenosine + 2 L-methionine + 2 oxidized [2Fe-2S]-[ferredoxin] [RHEA:22060]
